Anaplerotic Reactions in Virgibacillus soli PL205
Subsystem of EMBL GEMs Virgibacillus soli PL205, a genome-scale metabolic model of Virgibacillus soli PL205. It holds 4 reactions and 4 genes.
The model file names no subsystems; reactions are grouped by the subsystem or pathway that their identifiers have in BiGG, VMH, KEGG or MetaCyc, so a group may be only a fragment of its pathway.

- L-Malate + NAD+ => CO2 + NADH + Pyruvate in the cytosol. Malic enzyme (NAD) (EC 1.1.1.39), encoded by WP_057985197.1.
- L-Malate + NADP+ => CO2 + NADPH + Pyruvate in the cytosol. Malic enzyme (NADP) (EC 1.1.1.40), encoded by WP_057985197.1.
- H2O + Diphosphate => H+ + 2 Phosphate in the cytosol. Inorganic diphosphatase (EC 3.6.1.1), encoded by WP_057985210.1 or WP_057988535.1.
- CO2 + H2O + Phosphoenolpyruvate => H+ + Oxaloacetate + Phosphate in the cytosol. Phosphoenolpyruvate carboxylase (EC 4.1.1.31), encoded by WP_057988940.1.